29815.t000016 targets
Ricinus communis, PlantRegMap

Method: promoter motif matches that lie in conserved elements or pass the FunTFBS conservation filter

Targets with a functional binding site (FunTFBS) (6):
28637.t000005, 29576.t000010, 29844.t000147, 29889.t000023, 30128.t000007, 30170.t000788

Targets with a motif in a conserved element (51):
30154.t000015, 30170.t000272, 30221.t000034, 30190.t000222, 30131.t000141, 27985.t000032, 29589.t000009, 30170.t000767, 30128.t000195, 29846.t000008, 30068.t000006, 29889.t000033, 30226.t000069, 27810.t000039, 30026.t000051, 29838.t000013, 29758.t000039, 29846.t000004, 30190.t000265, 29726.t000046, 29582.t000008, 30138.t000088, 30128.t000106, 29932.t000009, 29751.t000022,
30114.t000018, 29908.t000199, 30128.t000318, 29813.t000041, 29912.t000043, 30204.t000020, 29625.t000043, 29758.t000040, 29917.t000063, 30115.t000007, 29625.t000044, 30190.t000266, 30190.t000518, 29610.t000021, 30170.t000180, 30055.t000102, 30147.t000749, 29633.t000033, 27504.t000013, 29848.t000163, 29728.t000015, 29727.t000029, 28226.t000036, 30147.t000317, 29333.t000010,
29996.t000001
